KBase model GCF_000024465.1: Alternate Carbon Metabolism
Organism: Puniceispirillum marinum (SeqCode)
5 reactions and 7 genes.
The model file names no subsystems; reactions are grouped by the subsystem or pathway that their identifiers have in BiGG, VMH, KEGG or MetaCyc, so a group may be only a fragment of its pathway.

1. Lactose galactohydrolase, EC 3.2.1.108, 3.2.1.23
   H2O + LACT ⇌ D-Glucose + Galactose  (cytosol)
   Genes: SAR116_RS06080
   KEGG R06114

2. Tricarballylate oxidase
   Ubiquinone-8 + tricarballylate ⇌ cis-Aconitate + Ubiquinol-8  (cytosol)
   Genes: SAR116_RS13085 and SAR116_RS09000 and SAR116_RS08995

3. Glycolate oxidase
   Glycolate + Ubiquinone-8 ⇌ Glyoxalate + Ubiquinol-8  (cytosol)
   Genes: SAR116_RS03725 and SAR116_RS03730 and SAR116_RS03735

4. Glycolate oxidase
   Glycolate + Menaquinone 8 → Glyoxalate + Menaquinol 8  (cytosol)
   Genes: SAR116_RS03730 and SAR116_RS03725 and SAR116_RS03735

5. Glycolate oxidase
   Glycolate + 2-Demethylmenaquinone 8 → Glyoxalate + 2-Demethylmenaquinol 8  (cytosol)
   Genes: SAR116_RS03725 and SAR116_RS03730 and SAR116_RS03735

Genes: SAR116_RS06080, SAR116_RS13085, SAR116_RS09000, SAR116_RS08995, SAR116_RS03725, SAR116_RS03730, SAR116_RS03735